L-cysteine biosynthesis in Microvirga flocculans

Class: Amino-acid biosynthesis. Proteins placed by automatic annotation (unreviewed entries).

Sub-pathway: L-cysteine from L-serine
Step 1 of 2: serine O-acetyltransferase (EC 2.3.1.30). Genes: GGR34_001615 (A0A7W6IEG0)
  L-serine + acetyl-CoA = O-acetyl-L-serine + CoA [RHEA:24560]
